Lysine biosynthesis - Shewanella violacea
KEGG pathway svo00300
Organism: Shewanella violacea (Prokaryotes > Bacteria > other Gammaproteobacteria > Shewanella)
Derived from the reference map by orthology, which does not show that the pathway is active here.
Class: Metabolism > Amino acid metabolism

## Lysine biosynthesis, succinyl-DAP pathway, aspartate => lysine (module M00016, complete in this genome)
Step 1: L-Aspartate => 4-Phospho-L-aspartate. ATP + L-Aspartate <=> ADP + 4-Phospho-L-aspartate (R00480, EC 2.7.2.4). Catalysed by aspartate kinase: lysC (SVI_3595); bifunctional aspartokinase / homoserine dehydrogenase 1: thrA (SVI_0975); bifunctional aspartokinase / homoserine dehydrogenase 2: metL (SVI_3739).
Step 2: 4-Phospho-L-aspartate => L-Aspartate 4-semialdehyde. L-Aspartate 4-semialdehyde + Orthophosphate + NADP+ <=> 4-Phospho-L-aspartate + NADPH + H+ (R02291, EC 1.2.1.11). Catalysed by aspartate-semialdehyde dehydrogenase: asd (SVI_2879).
Step 3: L-Aspartate 4-semialdehyde => (2S,4S)-4-Hydroxy-2,3,4,5-tetrahydrodipicolinate. L-Aspartate 4-semialdehyde + Pyruvate <=> (2S,4S)-4-Hydroxy-2,3,4,5-tetrahydrodipicolinate + H2O (R10147, EC 4.3.3.7). Catalysed by 4-hydroxy-tetrahydrodipicolinate synthase: dapA-2 (SVI_1917), dapA-3 (SVI_2215).
Step 4: (2S,4S)-4-Hydroxy-2,3,4,5-tetrahydrodipicolinate => 2,3,4,5-Tetrahydrodipicolinate. 2,3,4,5-Tetrahydrodipicolinate + NAD+ + H2O <=> (2S,4S)-4-Hydroxy-2,3,4,5-tetrahydrodipicolinate + NADH + H+ (R04198, EC 1.17.1.8). Catalysed by 4-hydroxy-tetrahydrodipicolinate reductase: dapB (SVI_3307). Alternatively: 2,3,4,5-Tetrahydrodipicolinate + NADP+ + H2O <=> (2S,4S)-4-Hydroxy-2,3,4,5-tetrahydrodipicolinate + NADPH + H+ (R04199, EC 1.17.1.8). Catalysed by 4-hydroxy-tetrahydrodipicolinate reductase: dapB.
Step 5: 2,3,4,5-Tetrahydrodipicolinate => N-Succinyl-2-L-amino-6-oxoheptanedioate. Succinyl-CoA + 2,3,4,5-Tetrahydrodipicolinate + H2O <=> CoA + N-Succinyl-2-L-amino-6-oxoheptanedioate (R04365, EC 2.3.1.117). Catalysed by 2,3,4,5-tetrahydropyridine-2,6-dicarboxylate N-succinyltransferase: dapD (SVI_1229).
Step 6: N-Succinyl-2-L-amino-6-oxoheptanedioate <=> N-Succinyl-LL-2,6-diaminoheptanedioate. N-Succinyl-LL-2,6-diaminoheptanedioate + 2-Oxoglutarate <=> N-Succinyl-2-L-amino-6-oxoheptanedioate + L-Glutamate (R04475, EC 2.6.1.17). Catalysed by acetylornithine/N-succinyldiaminopimelate aminotransferase: argD (SVI_0497).
Step 7: N-Succinyl-LL-2,6-diaminoheptanedioate => LL-2,6-Diaminoheptanedioate. N-Succinyl-LL-2,6-diaminoheptanedioate + H2O <=> Succinate + LL-2,6-Diaminoheptanedioate (R02734, EC 3.5.1.18). Catalysed by succinyl-diaminopimelate desuccinylase: dapE (SVI_1933).
Step 8: LL-2,6-Diaminoheptanedioate <=> meso-2,6-Diaminoheptanedioate (R02735, EC 5.1.1.7). Catalysed by diaminopimelate epimerase: dapF (SVI_3837).
Step 9: meso-2,6-Diaminoheptanedioate => L-Lysine. meso-2,6-Diaminoheptanedioate <=> L-Lysine + CO2 (R00451, EC 4.1.1.20). Catalysed by diaminopimelate decarboxylase: lysA (SVI_3838).

## Further reactions
  N6-(L-1,3-Dicarboxypropyl)-L-lysine <=> L-Lysine. N6-(L-1,3-Dicarboxypropyl)-L-lysine + NAD+ + H2O <=> L-Lysine + 2-Oxoglutarate + NADH + H+ (R00715, EC 1.5.1.7). Catalysed by saccharopine dehydrogenase (NAD+, L-lysine forming): SVI_3927.
  meso-2,6-Diaminoheptanedioate => UDP-N-acetylmuramoyl-L-alanyl-gamma-D-glutamyl-meso-2,6-diaminopimelate. ATP + UDP-N-acetylmuramoyl-L-alanyl-D-glutamate + meso-2,6-Diaminoheptanedioate <=> ADP + Orthophosphate + UDP-N-acetylmuramoyl-L-alanyl-gamma-D-glutamyl-meso-2,6-diaminopimelate (R02788, EC 6.3.2.13). Catalysed by UDP-N-acetylmuramoyl-L-alanyl-D-glutamate--2,6-diaminopimelate ligase: murE (SVI_4038).
  UDP-N-acetylmuramoyl-L-alanyl-gamma-D-glutamyl-meso-2,6-diaminopimelate => UDP-N-acetylmuramoyl-L-alanyl-D-glutamyl-6-carboxy-L-lysyl-D-alanyl-D-alanine. ATP + UDP-N-acetylmuramoyl-L-alanyl-gamma-D-glutamyl-meso-2,6-diaminopimelate + D-Alanyl-D-alanine <=> ADP + Orthophosphate + UDP-N-acetylmuramoyl-L-alanyl-D-glutamyl-6-carboxy-L-lysyl-D-alanyl-D-alanine (R04617, EC 6.3.2.10). Catalysed by UDP-N-acetylmuramoyl-tripeptide--D-alanyl-D-alanine ligase: murF (SVI_4037).
  L-Homoserine <=> L-Aspartate 4-semialdehyde. L-Homoserine + NAD+ <=> L-Aspartate 4-semialdehyde + NADH + H+ (R01773, EC 1.1.1.3). Catalysed by bifunctional aspartokinase / homoserine dehydrogenase 1: thrA; bifunctional aspartokinase / homoserine dehydrogenase 2: metL.
  L-Homoserine <=> L-Aspartate 4-semialdehyde. L-Homoserine + NADP+ <=> L-Aspartate 4-semialdehyde + NADPH + H+ (R01775, EC 1.1.1.3). Catalysed by bifunctional aspartokinase / homoserine dehydrogenase 1: thrA; bifunctional aspartokinase / homoserine dehydrogenase 2: metL.

## Modules complete in this genome
  Lysine biosynthesis, succinyl-DAP pathway, aspartate => lysine (M00016)
